Polypeptide chain elongation in Candidatus Enterococcus testudinis

Class: Protein biosynthesis. Proteins placed by automatic annotation (unreviewed entries).

Other members. Genes: efp (A5886_001990, A0A242A858)
